Organism: Synechocystis sp. PCC 6803

Inferred computationally, by protein orthology, from the curated rice pathway; names of forms and residue numbers follow that pathway's proteins.

Steps, following the curated links (steps without a link are placed after those that make their inputs):

Step 1: Conversion of G1P to L-Gal
alpha-L-galactose-1-phosphate [cytosol] + H2O => L-galactose [cytosol] + Pi [cytosol]
Catalysed by: suhB [cytosol], L-galactose-1-phosphate phosphatase activity
Where:
  alpha-L-galactose-1-phosphate = beta-L-galactose 1-phosphate
  L-galactose = alpha-L-galactose
Followed by: step 2

Step 2: Conversion of L-Gal to L-galactono-1,4-lactone
NAD+ + L-galactose => NADH + H+ + L-galactono-1,4-lactone
Location: cytosol
Catalysed by: Homologues of L-galactose dehydrogenase, L-galactose dehydrogenase activity (EC 1.1.1.316)
Where:
  Homologues of L-galactose dehydrogenase = any of slr1520, sll0867

Step 3: Conversion of M1P to GDP-mannose
alpha-D-mannose 1-phosphate + GTP => GDP-Man + PPi
Location: cytosol
Catalysed by: rfbA, mannose-1-phosphate guanylyltransferase (GTP) activity (EC 2.7.7.13)
Where:
  GDP-Man = GDP-alpha-D-mannose(2-)

Participating genes (4): rfbA, sll0867, slr1520, suhB

Pathway: Ascorbate biosynthesis
Plant Reactome R-SPC-1119410; GO: L-ascorbic acid biosynthetic process (GO:0019853)

Parent pathway: Cofactor biosyntheses